Organism: Ophiocordyceps sinensis. Proteins placed by automatic annotation (unreviewed entries).

Sub-pathway: sirohydrochlorin from precorrin-2
Step 1 of 1: precorrin-2 dehydrogenase (EC 1.3.1.76). Genes: G6O67_004265 (A0A8H4PP01)
  precorrin-2 + NAD(+) = sirohydrochlorin + NADH + 2 H(+) [RHEA:15613]

Pathway: siroheme biosynthesis (porphyrin-containing compound metabolism) in Ophiocordyceps sinensis.
